adenine and adenosine salvage VI

Organism: Mimulus guttatus
Source: MguttatusCyc enzyme list, placed on PMN pathways by enzyme name (computationally predicted pathway/genome database)

Identifier: PWY-6619
Pathway class: Adenine and Adenosine Salvage
Evidence in the reference record: computational

Summary (from the reference record of this pathway):
Adenosine nucleotides can be synthesized de novo. In that route AMP (AMP) is synthesized via inosine-5'-phosphate (IMP) and adenylo-succinate, which is converted to AMP by the action of adenylosuccinate lyase (see adenosine nucleotides de novo biosynthesis). Note that the free base adenine or the ribonucleoside adenosine are not produced via the de novo pathway. Many organisms can also recycle adenosine nucleotides by a combination of degradation and salvage pathways. The degradation pathways are responsible for the conversion of the nucleotides to the nucleoside (adenosine) and free base form (adenine), and further degradation to compounds that can be catabolized to basic building blocks (for example, see adenosine nucleotides degradation II). However, both adenosine and adenine can be salvaged by certain enzymes, and be converted back to nucleotide form. The enzyme adenosine kinase (EC 2.7.1.20) can phosphorylate adenosine directly to the mono-nucleotide AMP. The enzyme has been described in bacteria, yeast, plants and animals [PMID 5092557, 8577746, 11115893, 16511094, 17869216, 19329636]. Other routes from adenosine to AMP involve two steps, and are described in adenine and adenosine salvage I and adenine and adenosine salvage II. Either of these routes enables the organism to salvage the degradation products of adenosine nucleotides, and recycle them back to nucleotide form.

Reactions in order:
1. adenosine + ATP => H+ + AMP + ADP (EC 2.7.1.20; ADENOSINE-KINASE-RXN)
   enzyme: adenosine kinase, encoded by Migut.L01687, Migut.J00529

Genes (2): Migut.L01687, Migut.J00529
